# Caldicellulosiruptor bescii DSM 6725

Carbohydrate-active enzymes of this genome, by CAZy family (locus or protein name [GenBank protein]).
Taxonomy ID: 521460
Lineage: cellular organisms; Bacteria; Bacillati; Bacillota; Bacillota incertae sedis; Caldicellulosiruptorales; Caldicellulosiruptoraceae; Caldicellulosiruptor; Caldicellulosiruptor bescii
Glycoside Hydrolases (GH) in 61 proteins; GlycosylTransferases (GT) in 33 proteins; Polysaccharide Lyases (PL) in 5 proteins; Carbohydrate Esterases (CE) in 6 proteins; Carbohydrate-Binding Modules (CBM) in 23 proteins

GH1
  β-glucosidase / cellodextrinase (CbBgl1A;CbCdx1A;Athe_0458) [ACM59590.1]
GH2
  Athe_0857 [ACM59972.1]
  galactomannan-binding β-1,4-mannosidase (CbMan2A;Athe_0227) [ACM59377.1]
  Athe_2086 [ACM61163.1]
  Athe_2370 [ACM61440.1]
GH3
  β-xylosidase 3A (Cb2487; Cb1172; CbXyl3A; Athe_2354) [ACM61424.1]
GH4
  Athe_1104 [ACM60205.1]
  Athe_2028 [ACM61105.1]
GH5
  Athe_0234 [ACM59384.1]
GH5+CBM28
  endo-β-1,4-glucanase D (CelD; Athe_0594) [CAB01405.2]
GH5+CBM3+CBM3+CBM3+GH5
  multifunctional glycoside hydrolase (CelD; CelB; CbMan5C/Cel5A; Athe_1866) [ACM60954.1]
GH5+CBM3+CBM3+GH44
  bifunctional mannanase / endoglucanase (CelB; CbMan5A/Cel44A; Athe_1859; Cbes_1859; ORF1946) [ACM60947.1]
GH9+CBM3+CBM3+CBM3+GH48
  cellulase (CelA; CbCelA; Athe_1867; Cbes1867; Cbes_1867; CbCBH48A) [ACM60955.1]
GH9+CBM3+CBM3+CBM3+GH5
  bifunctional cellulase / β-mannanase (CelE; CelC-ManB; CbCel9B/Man5A; Athe_1865; Cbes_1865; Orf1952) [ACM60953.1]
GH10
  xylanase 10B (Cb195; CbXyn10A; CbXyn10B; Athe_0185) [ACM59337.1]
  Athe_2724 [ACM61777.1]
GH10+CBM3+CBM3+GH48
  xylanase / cellobiohydrolase (CelC; CelF; Xyn12; CbXyn10C; Athe_1857; Cbes_1857) [ACM60945.1]
GH11+CBM36
  Athe_0089 [ACM59249.1]
GH13
  α-maltosyltransferase (MTase;Athe_0143;cbes0143) [ACM59297.1]
  Athe_0165 [ACM59317.1]
  Athe_2579 [ACM61644.1]
  Athe_2593 (fragment) [ACM61658.1]
GH15
  Athe_0228 [ACM59378.1]
GH23
  Athe_1439 [ACM60537.1]
  Athe_1632 [ACM60726.1]
GH28
  Athe_2380 / Cbes2380 [ACM61449.1]
  Athe_1569 [ACM60667.1]
GH29
  Athe_2072 [ACM61149.1]
GH30
  Athe_0097 [ACM59257.1]
GH31
  Athe_2057 [ACM61134.1]
GH36
  α-galactosidase (CbAga36 ; Athe_0468) [ACM59600.1]
GH39
  Athe_0184 [ACM59336.1]
  Athe_0187 [ACM59339.1]
GH42
  Athe_1927 [ACM61015.1]
GH43
  Athe_2371 [ACM61441.1]
GH43+CBM22+CBM91+GH43+CBM6
  Athe_0182 [ACM59334.1]
GH51
  α-L-arabinofuranosidase 51A (CbAra51A; Athe_1103) [ACM60204.1]
GH65
  Athe_0403 [ACM59537.1]
  Athe_0398 [ACM59532.1]
GH67
  xylan α-glucuronidase 67A (Cb909; CbAgu67A; Athe_0854) [ACM59969.1]
GH74+CBM3+CBM3+GH48
  endo-xyloglucanase / cellulase (CelF; Athe_1860) [ACM60948.1]
GH94
  Athe_0459 [ACM59591.1]
  Athe_0460 [ACM59592.1]
GH105
  Athe_2381 [ACM61450.1]
GH106
  α-1,2-L-rhamnosidase (CB_Ram106B; Athe_2581) [ACM61646.1]
  Athe_2076 [ACM61153.1]
  Athe_2094 [ACM61171.1]
GH127
  Athe_2242 [ACM61314.1]
GH130
  Athe_0679 [ACM59798.1]
  Athe_0536 [ACM59662.1]
  Athe_2555 [ACM61623.1]
GT1
  Athe_0423 [ACM59555.1]
GT2
  Athe_0059 [ACM59221.1]
  Athe_0167 [ACM59319.1]
  Athe_0387 [ACM59521.1]
  Athe_0452 [ACM59584.1]
  Athe_0057 [ACM59219.1]
  Athe_0061 [ACM59223.1]
  Athe_0154 [ACM59306.1]
  Athe_0157 [ACM59309.1]
  Athe_1312 [ACM60412.1]
GT4
  Athe_1623 [ACM60717.1]
  Athe_0156 [ACM59308.1]
  Athe_0232 [ACM59382.1]
  Athe_0316 [ACM59456.1]
  Athe_0461 [ACM59593.1]
  Athe_1243 [ACM60343.1]
  Athe_1558 [ACM60656.1]
  Athe_2066 [ACM61143.1]
  Athe_0058 [ACM59220.1]
GT5
  Athe_0555 [ACM59681.1]
GT26
  Athe_2062 [ACM61139.1]
GT28
  Athe_0778 [ACM59893.1]
  Athe_1794 [ACM60887.1]
GT35
  Athe_0554 [ACM59680.1]
  Athe_2576 [ACM61641.1]
GT39
  Athe_1864 [ACM60952.1]
GT51
  Athe_2648 [ACM61713.1]
GT119
  Athe_0777 [ACM59892.1]
  Athe_1308 [ACM60408.1]
GT121
  Athe_1822 [ACM60915.1]
  Athe_1242 [ACM60342.1]
GTnc
  Athe_1807 [ACM60900.1]
  Athe_1819 [ACM60912.1]
PL11+CBM3
  Athe_1853 / Cbes1853 (PecC; CbPel11) [ACM60941.1]
PL26
  Athe_2090 [ACM61167.1]
CE4
  Athe_1462 [ACM60560.1]
  Athe_1829 [ACM60922.1]
CE7
  acetylxylan esterase (CbAxe1A; Athe_0152) [ACM59304.1]
CE9
  Athe_0096 [ACM59256.1]
CE12
  Athe_2325 [ACM61395.1]
CE20
  Athe_2722 [ACM61775.1]
CBM20
  Athe_0610 [ACM59735.1]
CBM22+CBM22+GH10
  xylanase A (XynA;Athe_0618) [CAA93627.1]
  xylanase 10A (Cb193; CbXyn10A; Athe_0183) [ACM59335.1]
CBM41+CBM48+GH13+CBM20
  Athe_0609 [ACM59734.1]
CBM48+GH13
  [retaining] α-1,4-glucan branching enzyme (Athe_0558) [ACM59684.1]
  Athe_0448 [ACM59580.1]
CBM66+PL3
  pectate lyase (PecB; CbPL3; Athe_1854; Cbes_1854; Cbes1854) [ACM60942.1]
CBM66+PL9
  pectate lyase (PecA; CbPL9; Athe_1855; Cbes1855) [ACM60943.1]
CBM66+PLnc
  Athe_2353 / Cbes2353 [ACM61423.1]